Glycine cleavage in Limnobacter SAORIC-580

Genome GCF_013004065.1 (Betaproteobacteria); 1 of 5 orthologous groups present.

- Lpd, Dihydrolipoyl dehydrogenase (COG1249; EC 1.8.1.4): HKT17_RS06375 (WP_171098688.1, 595 aa), HKT17_RS07515 (WP_171099021.1, 569 aa), HKT17_RS09105 (WP_171099511.1, 478 aa), HKT17_RS14735 (WP_171101098.1, 453 aa), HKT17_RS14740 (WP_171101100.1, 715 aa)
Not found in this genome: GcvP1 (COG0403), GcvP2 (COG1003), GcvT (COG0404), GcvH (COG0509)
